trachoma
Mus musculus, Rat Genome Database disease ontology annotations

A commensal bacterial infectious disease that results in infection located in eye, has material basis in Chlamydia trachomatis (A, B, Ba and C serovars), which is transmitted by contact with eye discharge from the infected person and transmitted by congenital method. The infection causes eyelid to turn inward which makes eyelashes to scratch the cornea.

Identifier: DOID:11265
Synonyms: active stage trachoma; Egyptian ophthalmia; trachoma dubium; trachomas
Parent terms: is a commensal bacterial infectious disease; is a corneal disease; is a chlamydia; is a bacterial conjunctivitis
Child terms with annotated genes: Trachomatous Trichiasis (1)
Evidence codes: ISO sequence orthology

Genes annotated directly (6):
- Tnf (tumor necrosis factor): ISO PMID:17330135
- Il10 (interleukin 10): ISO PMID:11023480; ISO PMID:18628987 | severity, ISO PMID:15789056; ISO PMID:17947295
- Cxcl15 (C-X-C motif chemokine ligand 15): susceptibility, ISO PMID:20015396
- H2-M2 (histocompatibility 2, M region locus 2): ISO PMID:18824733
- H2-Q4 (histocompatibility 2, Q region locus 4): ISO PMID:18824733
- Il17a (interleukin 17A): ISO PMID:21911461

Shown not to apply (1):
- Il10 : no association, ISO PMID:11023480

Further genes annotated to more specific terms (1):
Col1a1
